One subsystem of EMBL GEMs Bacillus ginsengihumi J57, a genome-scale metabolic model of Bacillus ginsengihumi J57: 5 reactions and 12 genes.
The model file names no subsystems; reactions are grouped by the subsystem or pathway that their identifiers have in BiGG, VMH, KEGG or MetaCyc, so a group may be only a fragment of its pathway.

1. FMN reductase  NADPH dependent
   FMN + H+ + NADPH → NADP+ + Flavin mononucleotide reduced  (cytosol)
   Genes: nfsA

2. Menaquinol oxidase  71 protons
   2 H+ [cytosol] + 0.5 O2 [cytosol] + Menaquinol 7 [cytosol] → H2O [cytosol] + 2 H+ [extracellular space] + Menaquinone 7 [cytosol]
   Genes: cydB and WP_025729244.1

3. NADH dehydrogenase  Menaquinone 7  no proton
   H+ + NADH + Menaquinone 7 → NAD+ + Menaquinol 7  (cytosol)
   Genes: G4D61_RS12275 or WP_051476231.1

4. Menauinol oxidase  72 protons
   4 H+ [cytosol] + 0.5 O2 [cytosol] + Menaquinol 7 [cytosol] → H2O [cytosol] + 4 H+ [extracellular space] + Menaquinone 7 [cytosol]
   Genes: qoxD and qoxC and qoxB and WP_035349140.1

5. Nitrate reductase
   2 H+ [cytosol] + Nitrate [cytosol] + Menaquinol 7 [cytosol] → H2O [cytosol] + Nitrite [cytosol] + 2 H+ [extracellular space] + Menaquinone 7 [cytosol]
   Genes: WP_025727939.1 and WP_025727941.1 and WP_051476261.1

Subsystem: Membrane bioenergetics